Thiamine diphosphate biosynthesis in Aspergillus welwitschiae

Class: Cofactor biosynthesis. Proteins placed by automatic annotation (unreviewed entries).

Sub-pathway: thiamine diphosphate from thiamine
Step 1 of 1: thiamine diphosphokinase (EC 2.7.6.2). Genes: BDQ94DRAFT_170287 (A0A3F3Q3E5)
  thiamine + ATP = thiamine diphosphate + AMP + H(+) [RHEA:11576]

Sub-pathway: thiamine phosphate from 4-amino-2-methyl-5-diphosphomethylpyrimidine and 4-methyl-5-(2-phosphoethyl)-thiazole
Step 1 of 1: thiamine phosphate synthase (EC 2.5.1.3); hydroxyethylthiazole kinase (EC 2.7.1.50). Genes: BDQ94DRAFT_139681 (A0A3F3Q8J7)
  2-(2-carboxy-4-methylthiazol-5-yl)ethyl phosphate + 4-amino-2-methyl-5-(diphosphooxymethyl)pyrimidine + 2 H(+) = thiamine phosphate + CO2 + diphosphate [RHEA:47848]
  2-[(2R,5Z)-2-carboxy-4-methylthiazol-5(2H)-ylidene]ethyl phosphate + 4-amino-2-methyl-5-(diphosphooxymethyl)pyrimidine + 2 H(+) = thiamine phosphate + CO2 + diphosphate [RHEA:47844]
  4-methyl-5-(2-phosphooxyethyl)-thiazole + 4-amino-2-methyl-5-(diphosphooxymethyl)pyrimidine + H(+) = thiamine phosphate + diphosphate [RHEA:22328]
  5-(2-hydroxyethyl)-4-methylthiazole + ATP = 4-methyl-5-(2-phosphooxyethyl)-thiazole + ADP + H(+) [RHEA:24212]

Not placed at a step:
Member. Genes: BDQ94DRAFT_173572 (A0A3F3PS99)
  N(6)-(pyridoxal phosphate)-L-lysyl-[4-amino-5-hydroxymethyl-2-methylpyrimidine phosphate synthase] + L-histidyl-[4-amino-5-hydroxymethyl-2-methylpyrimidine phosphate synthase] + 2 Fe(3+) + 4 H2O = L-lysyl-[4-amino-5-hydroxymethyl-2-methylpyrimidine phosphate synthase] + (2S)-2-amino-5-hydroxy-4-oxopentanoyl-[4-amino-5-hydroxymethyl-2-methylpyrimidine phosphate synthase] + 4-amino-2-methyl-5-(phosphooxymethyl)pyrimidine + 3-oxopropanoate + 2 Fe(2+) + 2 H(+) [RHEA:65756]
